# Folate biosynthesis - Sulfuriferula nivalis
KEGG pathway sniv00790
Organism: Sulfuriferula nivalis (Prokaryotes > Bacteria > Betaproteobacteria > Sulfuriferula)
Genes are placed on KEGG's reference pathway by orthology. The organism may not use every step.
Only part of this genome's gene assignments is listed here.
Class: Metabolism > Metabolism of cofactors and vitamins

Tetrahydrofolate biosynthesis, GTP => THF (module M00126, complete in this genome):
(1) GTP => Formamidopyrimidine nucleoside triphosphate. GTP + H2O <=> Formamidopyrimidine nucleoside triphosphate (R00428, EC 3.5.4.16). Catalysed by GTP cyclohydrolase IB: folE2 (SFSGTM_16340).
(2) Formamidopyrimidine nucleoside triphosphate => 2,5-Diaminopyrimidine nucleoside triphosphate. Formamidopyrimidine nucleoside triphosphate + H2O <=> 2,5-Diaminopyrimidine nucleoside triphosphate + Formate (R05046, EC 3.5.4.16). Catalysed by GTP cyclohydrolase IB: folE2.
(3) 2,5-Diaminopyrimidine nucleoside triphosphate <=> 2,5-Diamino-6-(5'-triphosphoryl-3',4'-trihydroxy-2'-oxopentyl)-amino-4-oxopyrimidine (R05048, EC 3.5.4.16). Catalysed by GTP cyclohydrolase IB: folE2.
(4) 2,5-Diamino-6-(5'-triphosphoryl-3',4'-trihydroxy-2'-oxopentyl)-amino-4-oxopyrimidine => 7,8-Dihydroneopterin 3'-triphosphate. 7,8-Dihydroneopterin 3'-triphosphate + H2O <=> 2,5-Diamino-6-(5'-triphosphoryl-3',4'-trihydroxy-2'-oxopentyl)-amino-4-oxopyrimidine (R04639, EC 3.5.4.16). Catalysed by GTP cyclohydrolase IB: folE2.
(5) 7,8-Dihydroneopterin 3'-triphosphate => Dihydroneopterin phosphate. 7,8-Dihydroneopterin 3'-triphosphate + H2O <=> Dihydroneopterin phosphate + Diphosphate (R04638, EC 3.6.1.67). Catalysed by dihydroneopterin triphosphate diphosphatase: ntpA (SFSGTM_19750).
(6) Dihydroneopterin phosphate => 7,8-Dihydroneopterin. Reaction R04621.
(7) 7,8-Dihydroneopterin => 6-(Hydroxymethyl)-7,8-dihydropterin. 7,8-Dihydroneopterin <=> Glycolaldehyde + 6-(Hydroxymethyl)-7,8-dihydropterin (R03504, EC 4.1.2.25). Catalysed by 7,8-dihydroneopterin aldolase/epimerase/oxygenase: folB (SFSGTM_25730).
(8) 6-(Hydroxymethyl)-7,8-dihydropterin => 6-Hydroxymethyl-7,8-dihydropterin diphosphate. ATP + 6-(Hydroxymethyl)-7,8-dihydropterin <=> AMP + 6-Hydroxymethyl-7,8-dihydropterin diphosphate (R03503, EC 2.7.6.3). Catalysed by 2-amino-4-hydroxy-6-hydroxymethyldihydropteridine diphosphokinase: folK (SFSGTM_19650).
(9) From the product of step 7: 6-(Hydroxymethyl)-7,8-dihydropterin => Dihydropteroate. 6-(Hydroxymethyl)-7,8-dihydropterin + 4-Aminobenzoate <=> Dihydropteroate + H2O (R03066, EC 2.5.1.15). Catalysed by dihydropteroate synthase: folP (SFSGTM_25360).
(10) From the product of step 8: 6-Hydroxymethyl-7,8-dihydropterin diphosphate => Dihydropteroate. 6-Hydroxymethyl-7,8-dihydropterin diphosphate + 4-Aminobenzoate <=> Diphosphate + Dihydropteroate (R03067, EC 2.5.1.15). Catalysed by dihydropteroate synthase: folP.
(11) Dihydropteroate => Dihydrofolate. ATP + Dihydropteroate + L-Glutamate <=> ADP + Orthophosphate + Dihydrofolate (R02237, EC 6.3.2.12, 6.3.2.17). Catalysed by dihydrofolate synthase / folylpolyglutamate synthase: folC (SFSGTM_24950).
(12) Dihydrofolate <=> Tetrahydrofolate. Tetrahydrofolate + NAD+ <=> Dihydrofolate + NADH + H+ (R00936, EC 1.5.1.3). Catalysed by dihydrofolate reductase: folA (SFSGTM_24100). Alternatively: Tetrahydrofolate + NADP+ <=> Dihydrofolate + NADPH + H+ (R00939, EC 1.5.1.3). Catalysed by dihydrofolate reductase: folA.

PreQ1 biosynthesis, GTP => 7-Aminomethyl-7-deazaguanine (module M00988, partly present):
(1) GTP => Formamidopyrimidine nucleoside triphosphate. Reaction R00428 (folE2), as in step 1 of module M00126.
(2) Formamidopyrimidine nucleoside triphosphate => 2,5-Diaminopyrimidine nucleoside triphosphate. Reaction R05046 (folE2), as in step 2 of module M00126.
(3) 2,5-Diaminopyrimidine nucleoside triphosphate => 2,5-Diamino-6-(5'-triphosphoryl-3',4'-trihydroxy-2'-oxopentyl)-amino-4-oxopyrimidine. Reaction R05048 (folE2), as in step 3 of module M00126.
(4) 2,5-Diamino-6-(5'-triphosphoryl-3',4'-trihydroxy-2'-oxopentyl)-amino-4-oxopyrimidine => 7,8-Dihydroneopterin 3'-triphosphate. Reaction R04639 (folE2), as in step 4 of module M00126.
(5) 7,8-Dihydroneopterin 3'-triphosphate => 6-Carboxy-5,6,7,8-tetrahydropterin. Reaction R09959.
(6) 6-Carboxy-5,6,7,8-tetrahydropterin => 7-Carboxy-7-carbaguanine. 6-Carboxy-5,6,7,8-tetrahydropterin <=> 7-Carboxy-7-carbaguanine + Ammonia (R10002, EC 4.3.99.3). Catalysed by 7-carboxy-7-deazaguanine synthase: queE (SFSGTM_06650).
(7) 7-Carboxy-7-carbaguanine => 7-Cyano-7-carbaguanine. 2 ATP + Ammonia + 7-Carboxy-7-carbaguanine <=> 2 AMP + 2 Diphosphate + 7-Cyano-7-carbaguanine (R09978, EC 6.3.4.20). Catalysed by 7-cyano-7-deazaguanine synthase: queC (SFSGTM_06660).
(8) 7-Cyano-7-carbaguanine => 7-Aminomethyl-7-carbaguanine. 7-Aminomethyl-7-carbaguanine + 2 NADP+ <=> 7-Cyano-7-carbaguanine + 2 NADPH + 2 H+ (R07605, EC 1.7.1.13). Catalysed by 7-cyano-7-deazaguanine reductase: queF (SFSGTM_22310).

Molybdenum cofactor biosynthesis, GTP => molybdenum cofactor (module M00880, partly present):
(1) GTP => (8S)-3',8-Cyclo-7,8-dihydroguanosine 5'-triphosphate. GTP + S-Adenosyl-L-methionine + Reduced acceptor <=> (8S)-3',8-Cyclo-7,8-dihydroguanosine 5'-triphosphate + 5'-Deoxyadenosine + L-Methionine + Acceptor (R09394, EC 4.1.99.22). Catalysed by GTP 3',8-cyclase: moaA (SFSGTM_19050).
(2) (8S)-3',8-Cyclo-7,8-dihydroguanosine 5'-triphosphate => Precursor Z. (8S)-3',8-Cyclo-7,8-dihydroguanosine 5'-triphosphate + H2O <=> Precursor Z + Diphosphate (R11372, EC 4.6.1.17). Catalysed by cyclic pyranopterin monophosphate synthase: moaC (SFSGTM_02910).
(3) Precursor Z => Molybdopterin. Precursor Z + 2 Thiocarboxy-[sulfur-carrier protein] <=> Molybdopterin + 2 Sulfur-carrier protein (R09395, EC 2.8.1.12). Catalysed by molybdopterin synthase catalytic subunit: moaE (SFSGTM_07000).
(4) Molybdopterin => Adenylated molybdopterin. ATP + Molybdopterin <=> Diphosphate + Adenylated molybdopterin (R09726, EC 2.7.7.75). Catalysed by molybdopterin adenylyltransferase: mogA (SFSGTM_06520).
(5) Adenylated molybdopterin => Molybdoenzyme molybdenum cofactor. Reaction R09735.

Further reactions:
GTP => 2,5-Diamino-6-(5-phospho-D-ribosylamino)pyrimidin-4(3H)-one. GTP + 4 H2O <=> Formate + 2,5-Diamino-6-(5-phospho-D-ribosylamino)pyrimidin-4(3H)-one + 2 Orthophosphate (R00425, EC 3.5.4.25). Catalysed by 3,4-dihydroxy 2-butanone 4-phosphate synthase / GTP cyclohydrolase II: ribB (SFSGTM_07080).
7,8-Dihydroneopterin => 7,8-Dihydroxanthopterin. 7,8-Dihydroneopterin + Oxygen <=> 7,8-Dihydroxanthopterin + Formate + Glycolaldehyde (R11037, EC 1.13.11.81). Catalysed by 7,8-dihydroneopterin aldolase/epimerase/oxygenase: folB.
7,8-Dihydroneopterin <=> 7,8-Dihydromonapterin (R11073, EC 5.1.99.8). Catalysed by 7,8-dihydroneopterin aldolase/epimerase/oxygenase: folB.
Dihydrofolate <=> Folate. Dihydrofolate + NAD+ <=> Folate + NADH + H+ (R02235, EC 1.5.1.3). Catalysed by dihydrofolate reductase: folA.
Folate => Tetrahydrofolate. Tetrahydrofolate + 2 NAD+ <=> Folate + 2 NADH + 2 H+ (R00937, EC 1.5.1.3). Catalysed by dihydrofolate reductase: folA.
Tetrahydrofolate <=> THF-L-glutamate. ATP + Tetrahydrofolate + L-Glutamate <=> ADP + Orthophosphate + THF-L-glutamate (R00942, EC 6.3.2.17). Catalysed by dihydrofolate synthase / folylpolyglutamate synthase: folC.
Folate => Tetrahydrofolate. Tetrahydrofolate + 2 NADP+ <=> Folate + 2 NADPH + 2 H+ (R00940, EC 1.5.1.3). Catalysed by dihydrofolate reductase: folA.
Dihydrofolate <=> Folate. Dihydrofolate + NADP+ <=> Folate + NADPH + H+ (R02236, EC 1.5.1.3). Catalysed by dihydrofolate reductase: folA.
7,8-Dihydrobiopterin => Tetrahydrobiopterin. Tetrahydrobiopterin + NADP+ <=> 7,8-Dihydrobiopterin + NADPH + H+ (R11765, EC 1.5.1.3). Catalysed by dihydrofolate reductase: folA.
Molybdoenzyme molybdenum cofactor => Guanylyl molybdenum cofactor. Molybdoenzyme molybdenum cofactor + GTP <=> Guanylyl molybdenum cofactor + Diphosphate (R11581, EC 2.7.7.77). Catalysed by molybdenum cofactor guanylyltransferase: mobA (SFSGTM_01240).
4-Amino-4-deoxychorismate => 4-Aminobenzoate. 4-Amino-4-deoxychorismate <=> 4-Aminobenzoate + Pyruvate (R05553, EC 4.1.3.38). Catalysed by 4-amino-4-deoxychorismate lyase: pabC (SFSGTM_18240).
Chorismate => 4-Amino-4-deoxychorismate. Chorismate + 2 L-Glutamine + H2O <=> 4-Amino-4-deoxychorismate + 2 L-Glutamate + Ammonia (R12939, EC 2.6.1.123). Catalysed by 4-amino-4-deoxychorismate synthase (2-amino-4-deoxychorismate-forming) component I: trpE_1 (SFSGTM_18250).
THF-polyglutamate <=> THF-polyglutamate. ATP + THF-polyglutamate(n) + L-Glutamate <=> ADP + Orthophosphate + THF-polyglutamate(n+1) (R04241, EC 6.3.2.17). Catalysed by dihydrofolate synthase / folylpolyglutamate synthase: folC.

Modules complete in this genome:
Tetrahydrofolate biosynthesis, GTP => THF (M00126)
